Pathway: Integrated stress response (ISR) signaling pathway - Rickettsia peacockii
KEGG pathway rpk04156
Organism: Rickettsia peacockii (Prokaryotes > Bacteria > Alphaproteobacteria > Rickettsia)
Genes are placed on KEGG's reference pathway by orthology. The organism may not use every step.
Class: Cellular Processes > Cell growth and death

## Genes
RPR_04985: heat shock protein 90 [K04079]
RPR_t07786: tRNA-Met [K14230]
RPR_t07792: tRNA-Met [K14230]
RPR_t07798: tRNA-Met [K14230]
dnaK (RPR_02055): molecular chaperone DnaK [K04043]
groEL (RPR_07270): chaperonin GroEL [K04077; EC 5.6.1.7]
